A KEGG organism pathway
Organism: Flavobacterium sediminilitoris (Prokaryotes > Bacteria > Bacteroidota > Flavobacterium)
Genes are placed on KEGG's reference pathway by orthology. The organism may not use every step.

[Reactions]
  UDP-alpha-D-galactose <=> UDP-glucose. UDP-glucose <=> UDP-alpha-D-galactose (R00291, EC 5.1.3.2). Catalysed by UDP-glucose 4-epimerase: galE (LXD69_02645).
  D-Tagatose 6-phosphate <=> D-Tagatose 1,6-bisphosphate. D-Tagatose 6-phosphate + ATP <=> D-Tagatose 1,6-bisphosphate + ADP (R03236, EC 2.7.1.11). Catalysed by 6-phosphofructokinase 1: pfkA (LXD69_12560).
  D-Tagatose 6-phosphate <=> D-Tagatose 1,6-bisphosphate. CTP + D-Tagatose 6-phosphate <=> CDP + D-Tagatose 1,6-bisphosphate (R03237, EC 2.7.1.11). Catalysed by 6-phosphofructokinase 1: pfkA.
  D-Tagatose 6-phosphate <=> D-Tagatose 1,6-bisphosphate. UTP + D-Tagatose 6-phosphate <=> UDP + D-Tagatose 1,6-bisphosphate (R03238, EC 2.7.1.11). Catalysed by 6-phosphofructokinase 1: pfkA.
  D-Tagatose 6-phosphate <=> D-Tagatose 1,6-bisphosphate. ITP + D-Tagatose 6-phosphate <=> IDP + D-Tagatose 1,6-bisphosphate (R03239, EC 2.7.1.11). Catalysed by 6-phosphofructokinase 1: pfkA.
  D-Glucose 1-phosphate <=> alpha-D-Glucose 6-phosphate (R00959, EC 5.4.2.2). Catalysed by phosphoglucomutase: LXD69_09830.

This pathway is Galactose metabolism - Flavobacterium sediminilitoris.
KEGG pathway fsd00052
Class: Metabolism > Carbohydrate metabolism
